Organism: Bos indicus. Proteins placed by automatic annotation (unreviewed entries).

Member: small monomeric GTPase (EC 3.6.5.2). Genes: RAB40B (A0A6P5DIY5), RAB40C (A0A6P5DZ72)
  GTP + H2O = GDP + phosphate + H(+) [RHEA:19669]
Other members. Genes: DDB1 (A0A6P5ATR0), KCTD21 (A0A6P5ATZ4), LOC109555039 (A0A6P5AWQ5), UBA1 (A0A6P5AWU9), ASB11 (A0A6P5AXI9), ANAPC16 (A0A6P5AXU1), KLHL15 (A0A6P5AY52), ASB12 (A0A6P5AYN8), HUWE1 (A0A6P5B2L8), ASB9 (A0A6P5B579), ASB1 (A0A6P5B9L7), ASB17 (A0A6P5BAP5), CBLL1 (A0A6P5BBG3), ASB10 (A0A6P5BD07), PRPF19 (A0A6P5BDR9), ASB4 (A0A6P5BDX1), DTX3L (A0A6P5BG18), ASB5 (A0A6P5BHC1), SYVN1 (A0A6P5BJZ0), PELI3 (A0A6P5BKA8), SOCS2 (A0A6P5BMV5), ASB15 (A0A6P5BR15), LTN1 (A0A6P5BRA4), ASB8 (A0A6P5BSV8), LOC109559268 (A0A6P5BT84), MARCHF9 (A0A6P5BTE3), DTX3 (A0A6P5BTF2), SPSB4 (A0A6P5BVJ1), ANAPC4 (A0A6P5BXQ1), UBA6 (A0A6P5BZF8), TTC3 (A0A6P5C2G4), KEAP1 (A0A6P5C2H7), RNF126 (A0A6P5C485), SKP1 (A0A6P5C4U7), KLHL3 (A0A6P5C5X4), SH3RF1 (A0A6P5C6V2), UHRF2 (A0A6P5C7H3), SIAH2 (A0A6P5C862), FBXO5 (A0A6P5CC08), DCAF11 (A0A6P5CDT3), HERC2 (A0A6P5CE58), NEDD4 (A0A6P5CEM7), SOCS4 (A0A6P5CGQ2), UBR1 (A0A6P5CGW2), ASB3 (A0A6P5CI38), SH3RF3 (A0A6P5CJU9), PELI1 (A0A6P5CL68), SOCS5 (A0A6P5CL94), ASB6 (A0A6P5CM33), SIAH3 (A0A6P5CP38), CUL2 (A0A6P5CR48), RBCK1 (A0A6P5CR89), NEURL2 (A0A6P5CR90), ITCH (A0A6P5CSK9), ASB13 (A0A6P5CT44), RNF114 (A0A6P5CTG2), SHARPIN (A0A6P5CU15), FBXO32 (A0A6P5CU36), FBXO43 (A0A6P5CW28), CBLB (A0A6P5CW60), UBE4A (A0A6P5CX16), KLHL17 (A0A6P5D0B4), LOC109570359 (A0A6P5D0L9), UBE4B (A0A6P5D0Z5), KLHL20 (A0A6P5D1A9), DZIP3 (A0A6P5D2I5), KLHL21 (A0A6P5D417), WSB2 (A0A6P5D491), RNF185 (A0A6P5D532), TRIP12 (A0A6P5D645), CUL3 (A0A6P5D677), ANAPC5 (A0A6P5D6A6), CHFR (A0A6P5D799), FBXO31 (A0A6P5D8E1), KLHL22 (A0A6P5D8S5), RNF166 (A0A6P5DA43), SIAH1 (A0A6P5DAB8), CBLC (A0A6P5DAS6), SMURF2 (A0A6P5DEJ2), SOCS7 (A0A6P5DF30), WSB1 (A0A6P5DFX1), RNF43 (A0A6P5DGY8), SOCS3 (A0A6P5DI83), KCTD11 (A0A6P5DI97), SPOP (A0A6P5DJQ4), ASB16 (A0A6P5DJQ5), MARCHF11 (A0A6P5DKG5), KLHL25 (A0A6P5DM67), HECTD1 (A0A6P5DMK9), DCAF1 (A0A6P5DNP7), CRBN (A0A6P5DPI4), ASB7 (A0A6P5DPK0), UBA7 (A0A6P5DPW6), CISH (A0A6P5DQM4), RNF5 (A0A6P5DRN3), RAD18 (A0A6P5DRY3), UBR2 (A0A6P5DS51), RNF8 (A0A6P5DTX6), MIB1 (A0A6P5DUT2), NEDD4L (A0A6P5DVU4), RNF138 (A0A6P5DVV6), RNF125 (A0A6P5DWR0), MYLIP (A0A6P5DX16), RNF40 (A0A6P5DX37), SPSB3 (A0A6P5DXU1), SMURF1 (A0A6P5DYZ9), DTX2 (A0A6P5DZ19), SOCS1 (A0A6P5E3Q9)

Pathway: protein ubiquitination (protein modification) in Bos indicus.
